Organism: Desulfobulbus oralis. Proteins placed by automatic annotation (unreviewed entries).

Sub-pathway: GMP from XMP (L-Gln route)
Step 1 of 1: GMP synthase (glutamine-hydrolyzing) (EC 6.3.5.2). Genes: guaA (CAY53_07515, A0A2L1GNU4)
  XMP + L-glutamine + ATP + H2O = GMP + L-glutamate + AMP + diphosphate + 2 H(+) [RHEA:11680]

Pathway: GMP biosynthesis (purine metabolism) in Desulfobulbus oralis.
